MapMan bin: Redox homeostasis > ascorbate-based redox regulation > cyt-b561 electron shuttle hemoprotein (CYBASC)
Species: Triticum aestivum
Database: MapMan bin assignment (PLAZA 5.0)
Identifier: 10.5.5
Parent bin: Redox homeostasis > ascorbate-based redox regulation

Genes assigned to this bin (20):
LOC123046021 LOC123053900 LOC123059508 LOC123075819 LOC123082350 LOC123094367 LOC123099493 LOC123123154 LOC123127843 LOC123137606 LOC123144939 LOC123147695 LOC123154978 LOC123161204 LOC123162862 LOC123163744 LOC123170093 LOC123181196 LOC123189786 TraesCS1A03G0471700
